MapMan bin: Cell cycle organisation > organellar DNA replication > single-stranded DNA (ssDNA) maintenance > ssDNA-binding protein (SSB)
Species: Cenchrus purpureus
Database: MapMan bin assignment (PLAZA 5.0)
Identifier: 13.5.5.1
Parent bin: Cell cycle organisation > organellar DNA replication > single-stranded DNA (ssDNA) maintenance

Genes assigned to this bin (8):
GWHGAORA003521, GWHGAORA003534, GWHGAORA031426, GWHGAORA032279, GWHGAORA038490, GWHGAORA038502, GWHGAORA044089, GWHGAORA044983
